N-acetylneuraminate degradation in Slackia faecicanis

Class: Amino-sugar metabolism. Proteins placed by automatic annotation (unreviewed entries).

Sub-pathway: D-fructose 6-phosphate from N-acetylneuraminate
Step 3 of 5: N-acylglucosamine-6-phosphate 2-epimerase (EC 5.1.3.9). Genes: nanE (DMP07_02735, A0A3N0AFG1)
  an N-acyl-D-glucosamine 6-phosphate = an N-acyl-D-mannosamine 6-phosphate [RHEA:23932]
Step 5 of 5: glucosamine-6-phosphate deaminase (EC 3.5.99.6). Genes: nagB (DMP07_06635, A0A3N0AER0)
  alpha-D-glucosamine 6-phosphate + H2O = beta-D-fructose 6-phosphate + NH4(+) [RHEA:12172]
